Porphyrin metabolism - Penicillium psychrofluorescens
KEGG pathway ppsf00860
Organism: Penicillium psychrofluorescens (Eukaryotes > Fungi > Ascomycetes > Eurotiomycetes)
Projected from a reference pathway through KEGG orthologs, so not all of it need apply to this organism.
Only part of this genome's gene assignments is listed here.
Class: Metabolism > Metabolism of cofactors and vitamins

Heme biosynthesis, animals and fungi, glycine => heme (module M00868, complete in this genome):
(1) Glycine => 5-Aminolevulinate. Succinyl-CoA + Glycine <=> 5-Aminolevulinate + CoA + CO2 (R00830, EC 2.3.1.37). Catalysed by 5-aminolevulinate synthase: hemA (300792480).
(2) 5-Aminolevulinate => Porphobilinogen. 2 5-Aminolevulinate <=> Porphobilinogen + 2 H2O (R00036, EC 4.2.1.24). Catalysed by porphobilinogen synthase: PFLUO_LOCUS4222 (300790034).
(3) Porphobilinogen => Hydroxymethylbilane. 4 Porphobilinogen + H2O <=> Hydroxymethylbilane + 4 Ammonia (R00084, EC 2.5.1.61). Catalysed by hydroxymethylbilane synthase: PFLUO_LOCUS5176 (300791092).
(4) Hydroxymethylbilane => Uroporphyrinogen III. Hydroxymethylbilane <=> Uroporphyrinogen III + H2O (R03165, EC 4.2.1.75). Catalysed by uroporphyrinogen-III synthase: PFLUO_LOCUS8705 (300795013).
(5) Uroporphyrinogen III => Coproporphyrinogen III. Uroporphyrinogen III <=> Coproporphyrinogen III + 4 CO2 (R03197, EC 4.1.1.37). Catalysed by uroporphyrinogen decarboxylase: PFLUO_LOCUS7210 (300793353).
(6) Coproporphyrinogen III => Protoporphyrinogen IX. Coproporphyrinogen III + Oxygen <=> Protoporphyrinogen IX + 2 CO2 + 2 H2O (R03220, EC 1.3.3.3). Catalysed by coproporphyrinogen III oxidase: hem13 (300792633).
(7) Protoporphyrinogen IX => Protoporphyrin. Protoporphyrinogen IX + 3 Oxygen <=> Protoporphyrin + 3 Hydrogen peroxide (R03222, EC 1.3.3.4). Catalysed by protoporphyrinogen/coproporphyrinogen III oxidase: hem14 (300792703).
(8) Protoporphyrin => Heme. Protoporphyrin + Fe2+ <=> Heme + 2 H+ (R00310, EC 4.98.1.1). Catalysed by protoporphyrin/coproporphyrin ferrochelatase: PFLUO_LOCUS6207 (300792238).

Siroheme biosynthesis, glutamyl-tRNA => siroheme (module M00846, partly present):
(1) L-Glutamyl-tRNA(Glu) => (S)-4-Amino-5-oxopentanoate. Reaction R04109.
(2) (S)-4-Amino-5-oxopentanoate => 5-Aminolevulinate. Reaction R02272.
(3) 5-Aminolevulinate => Porphobilinogen. Reaction R00036 (PFLUO_LOCUS4222), as in step 2 of module M00868.
(4) Porphobilinogen => Hydroxymethylbilane. Reaction R00084 (PFLUO_LOCUS5176), as in step 3 of module M00868.
(5) Hydroxymethylbilane => Uroporphyrinogen III. Reaction R03165 (PFLUO_LOCUS8705), as in step 4 of module M00868.
(6) Uroporphyrinogen III => Precorrin 2. 2 S-Adenosyl-L-methionine + Uroporphyrinogen III <=> 2 S-Adenosyl-L-homocysteine + Precorrin 2 (R03194, EC 2.1.1.107). Catalysed by uroporphyrin-III C-methyltransferase: PFLUO_LOCUS693 (300793040).
(7) Precorrin 2 => Sirohydrochlorin. Precorrin 2 + NAD+ <=> Sirohydrochlorin + NADH + H+ (R03947, EC 1.3.1.76). Catalysed by precorrin-2 dehydrogenase / sirohydrochlorin ferrochelatase: PFLUO_LOCUS8340 (300794608).
(8) Sirohydrochlorin => Siroheme. Siroheme + 2 H+ <=> Fe2+ + Sirohydrochlorin (R02864, EC 4.99.1.4). Catalysed by precorrin-2 dehydrogenase / sirohydrochlorin ferrochelatase: PFLUO_LOCUS8340.

Heme biosynthesis, bacteria, glutamyl-tRNA => coproporphyrin III => heme (module M00926, partly present):
(1) L-Glutamyl-tRNA(Glu) => (S)-4-Amino-5-oxopentanoate. Reaction R04109.
(2) (S)-4-Amino-5-oxopentanoate => 5-Aminolevulinate. Reaction R02272.
(3) 5-Aminolevulinate => Porphobilinogen. Reaction R00036 (PFLUO_LOCUS4222), as in step 2 of module M00868.
(4) Porphobilinogen => Hydroxymethylbilane. Reaction R00084 (PFLUO_LOCUS5176), as in step 3 of module M00868.
(5) Hydroxymethylbilane => Uroporphyrinogen III. Reaction R03165 (PFLUO_LOCUS8705), as in step 4 of module M00868.
(6) Uroporphyrinogen III => Coproporphyrinogen III. Reaction R03197 (PFLUO_LOCUS7210), as in step 5 of module M00868.
(7) Coproporphyrinogen III => Coproporphyrin III. Coproporphyrinogen III + 3 Oxygen <=> Coproporphyrin III + 3 Hydrogen peroxide (R04178, EC 1.3.3.15). Catalysed by protoporphyrinogen/coproporphyrinogen III oxidase: hem14.
(8) Coproporphyrin III => Fe-coproporphyrin III. Fe-coproporphyrin III + 2 H+ <=> Coproporphyrin III + Fe2+ (R11329, EC 4.99.1.9). Catalysed by protoporphyrin/coproporphyrin ferrochelatase: PFLUO_LOCUS6207.
(9) Fe-coproporphyrin III => Heme. Reaction R11522.

Further reactions:
* L-Glutamate => L-Glutamyl-tRNA(Glu). tRNA(Glu) + L-Glutamate + ATP <=> L-Glutamyl-tRNA(Glu) + Diphosphate + AMP (R05578, EC 6.1.1.17). Catalysed by glutamyl-tRNA synthetase: PFLUO_LOCUS5569 (300791528), PFLUO_LOCUS7576 (300793758).
* Uroporphyrinogen I => Coproporphyrinogen I. Uroporphyrinogen I <=> Coproporphyrinogen I + 4 CO2 (R04972, EC 4.1.1.37). Catalysed by uroporphyrinogen decarboxylase: PFLUO_LOCUS7210.
* Fe2+ => Fe3+. Oxygen + 4 Fe2+ + 4 H+ <=> 4 Fe3+ + 2 H2O (R00078, EC 1.16.3.1). Catalysed by frataxin: PFLUO_LOCUS9365 (300795746).
* Heme => Cytochrome c. Cytochrome c <=> Apocytochrome c + Heme (R02480, EC 4.4.1.17). Catalysed by cytochrome c heme-lyase: PFLUO_LOCUS3597 (300789338), PFLUO_LOCUS8137 (300794382).
* Heme => Heme O. Heme + H2O + trans,trans-Farnesyl diphosphate <=> Heme O + Diphosphate (R07411, EC 2.5.1.141). Catalysed by heme o synthase: cox10 (300794201).

Modules complete in this genome:
* Heme biosynthesis, animals and fungi, glycine => heme (M00868)
